Urea cycle in Alaudala cheleensis

Class: Nitrogen metabolism. Proteins placed by automatic annotation (unreviewed entries).

Sub-pathway: (N(omega)-L-arginino)succinate from L-aspartate and L-citrulline
Step 1 of 1: argininosuccinate synthase (EC 6.3.4.5). Genes: Ass1 (ALACHE_R01555, A0A7L2CIL1)
  L-citrulline + L-aspartate + ATP = 2-(N(omega)-L-arginino)succinate + AMP + diphosphate + H(+) [RHEA:10932]
